Glycolate biosynthesis in Oceanisphaera avium

Class: Organic acid metabolism. Proteins placed by automatic annotation (unreviewed entries).

Sub-pathway: glycolate from 2-phosphoglycolate
Step 1 of 1: phosphoglycolate phosphatase (EC 3.1.3.18). Genes: CBP12_13005 (A0A1Y0D048)
  2-phosphoglycolate + H2O = glycolate + phosphate [RHEA:14369]
